Protein lipoylation via endogenous pathway in Marilutibacter maris

Class: Protein modification. Proteins placed by automatic annotation (unreviewed entries).

Sub-pathway: protein N(6)-(lipoyl)lysine from octanoyl-[acyl-carrier-protein]
Step 1 of 2: lipoyl(octanoyl) transferase (EC 2.3.1.181). Genes: lipB (C9I47_0498, A0A2U9T3U5)
  octanoyl-[ACP] + L-lysyl-[protein] = N(6)-octanoyl-L-lysyl-[protein] + holo-[ACP] + H(+) [RHEA:17665]
Step 2 of 2: lipoyl synthase (EC 2.8.1.8). Genes: lipA (C9I47_0499, A0A2U9T1A8)
  [[Fe-S] cluster scaffold protein carrying a second [4Fe-4S](2+) cluster] + N(6)-octanoyl-L-lysyl-[protein] + 2 oxidized [2Fe-2S]-[ferredoxin] + 2 S-adenosyl-L-methionine + 4 H(+) = [[Fe-S] cluster scaffold protein] + N(6)-[(R)-dihydrolipoyl]-L-lysyl-[protein] + 4 Fe(3+) + 2 hydrogen sulfide + 2 5'-deoxyadenosine + 2 L-methionine + 2 reduced [2Fe-2S]-[ferredoxin] [RHEA:16585]
